NAD(+) biosynthesis in Tetranychus urticae

Class: Cofactor biosynthesis. Proteins placed by automatic annotation (unreviewed entries).

Sub-pathway: NAD(+) from deamido-NAD(+) (L-Gln route)
Step 1 of 1: NAD(+) synthase (glutamine-hydrolyzing) (EC 6.3.5.1). Genes: 107359750 (T1K1L1)
  deamido-NAD(+) + L-glutamine + ATP + H2O = L-glutamate + AMP + diphosphate + NAD(+) + H(+) [RHEA:24384]

Sub-pathway: nicotinate D-ribonucleotide from nicotinate
Step 1 of 1: nicotinate phosphoribosyltransferase (EC 6.3.4.21). Genes: 107364476 (T1KIT2)
  5-phospho-alpha-D-ribose 1-diphosphate + nicotinate + ATP + H2O = nicotinate beta-D-ribonucleotide + ADP + phosphate + diphosphate [RHEA:36163]

Sub-pathway: quinolinate from L-kynurenine
Step 1 of 3: kynurenine 3-monooxygenase (EC 1.14.13.9). Genes: 107371016 (T1JV37)
  L-kynurenine + NADPH + O2 + H(+) = 3-hydroxy-L-kynurenine + NADP(+) + H2O [RHEA:20545]
Step 2 of 3: kynureninase (EC 3.7.1.3). Genes: tetur30g02410 (T1L0Y7)
  L-kynurenine + H2O = anthranilate + L-alanine + H(+) [RHEA:16813]
  3-hydroxy-L-kynurenine + H2O = 3-hydroxyanthranilate + L-alanine + H(+) [RHEA:25143]
Step 2 of 3: kynureninase (EC 3.7.1.3). Genes: 107365980 (T1KN94)
  3-hydroxy-L-kynurenine + H2O = 3-hydroxyanthranilate + L-alanine + H(+) [RHEA:25143]
  L-kynurenine + H2O = anthranilate + L-alanine + H(+) [RHEA:16813]
Step 3 of 3: 3-hydroxyanthranilate 3,4-dioxygenase (EC 1.13.11.6). Genes: 107366985 (T1KT54)
  3-hydroxyanthranilate + O2 = (2Z,4Z)-2-amino-3-carboxymuconate 6-semialdehyde [RHEA:17953]

Sub-pathway: nicotinate D-ribonucleotide from quinolinate
Step 1 of 1: nicotinate-nucleotide diphosphorylase (carboxylating) (EC 2.4.2.19). Genes: 107368635 (T1KYR9)
  nicotinate beta-D-ribonucleotide + CO2 + diphosphate = quinolinate + 5-phospho-alpha-D-ribose 1-diphosphate + 2 H(+) [RHEA:12733]
